Pathway: Benzoate degradation - Tautonia plasticadhaerens
KEGG pathway tpla00362
Organism: Tautonia plasticadhaerens (Prokaryotes > Bacteria > Planctomycetota > Tautonia)
Derived from the reference map by orthology, which does not show that the pathway is active here.
Class: Metabolism > Xenobiotics biodegradation and metabolism

[Reactions]
  2-Oxo-2,3-dihydrofuran-5-acetate => 3-Oxoadipate. 2-Oxo-2,3-dihydrofuran-5-acetate + H2O <=> 3-Oxoadipate (R02991, EC 3.1.1.24). Catalysed by 3-oxoadipate enol-lactonase / 4-carboxymuconolactone decarboxylase: bioH (ElP_22180).
  3-Oxoadipyl-CoA => Succinyl-CoA + Acetyl-CoA. Succinyl-CoA + Acetyl-CoA <=> CoA + 3-Oxoadipyl-CoA (R00829, EC 2.3.1.16). Catalysed by acetyl-CoA acyltransferase: fadA (ElP_32800).
  3,4-Dihydroxybenzoate => 3-Carboxy-cis,cis-muconate. 3,4-Dihydroxybenzoate + Oxygen <=> 3-Carboxy-cis,cis-muconate (R01631, EC 1.13.11.3). Catalysed by protocatechuate 3,4-dioxygenase, beta subunit: pcaH (ElP_51450).
  2-Carboxy-2,5-dihydro-5-oxofuran-2-acetate <=> 2-Oxo-2,3-dihydrofuran-5-acetate. 2-Carboxy-2,5-dihydro-5-oxofuran-2-acetate <=> 2-Oxo-2,3-dihydrofuran-5-acetate + CO2 (R03470, EC 4.1.1.44). Catalysed by 3-oxoadipate enol-lactonase / 4-carboxymuconolactone decarboxylase: bioH.
  3-Hydroxypimeloyl-CoA => 3-Oxopimeloyl-CoA. 3-Hydroxypimeloyl-CoA + NAD+ <=> 3-Oxopimeloyl-CoA + NADH + H+ (R05305, EC 1.1.1.35). Catalysed by 3-hydroxyacyl-CoA dehydrogenase / enoyl-CoA hydratase / 3-hydroxybutyryl-CoA epimerase / enoyl-CoA isomerase: fadB (ElP_32810).
  3-Oxopimeloyl-CoA => Glutaryl-CoA. 3-Oxopimeloyl-CoA + CoA <=> Glutaryl-CoA + Acetyl-CoA (R05586, EC 2.3.1.16). Catalysed by acetyl-CoA acyltransferase: fadA.
  Crotonoyl-CoA => (S)-3-Hydroxybutanoyl-CoA. (S)-3-Hydroxybutanoyl-CoA <=> Crotonoyl-CoA + H2O (R03026, EC 4.2.1.17). Catalysed by 3-hydroxyacyl-CoA dehydrogenase / enoyl-CoA hydratase / 3-hydroxybutyryl-CoA epimerase / enoyl-CoA isomerase: fadB.
  Acetoacetyl-CoA => Acetyl-CoA. 2 Acetyl-CoA <=> CoA + Acetoacetyl-CoA (R00238, EC 2.3.1.16, 2.3.1.9). Catalysed by acetyl-CoA C-acetyltransferase: ElP_73180; acetyl-CoA acyltransferase: fadA.
  Glutaconyl-1-CoA => Crotonoyl-CoA. Glutaconyl-1-CoA <=> Crotonoyl-CoA + CO2 (R03028, EC 1.3.8.6, 7.2.4.5). Catalysed by glutaconyl-CoA/methylmalonyl-CoA decarboxylase subunit gamma: ElP_40060.
